MapMan bin: Protein biosynthesis > translation initiation > Pre-Initiation Complex (PIC) module > eIF3 mRNA-to-PIC binding complex > component eIF3k
Species: Gossypium hirsutum
Database: MapMan bin assignment (PLAZA 5.0)
Identifier: 17.4.1.3.11
Parent bin: Protein biosynthesis > translation initiation > Pre-Initiation Complex (PIC) module > eIF3 mRNA-to-PIC binding complex

Genes assigned to this bin (2):
- Gohir.A05G036100
- Gohir.D05G037600
